GMP biosynthesis in Kocuria coralli

Class: Purine metabolism. Proteins placed by automatic annotation (unreviewed entries).

Sub-pathway: GMP from XMP (L-Gln route)
Step 1 of 1: GMP synthase (glutamine-hydrolyzing) (EC 6.3.5.2). Genes: guaA (FCK90_10685, A0A5J5KY36)
  XMP + L-glutamine + ATP + H2O = GMP + L-glutamate + AMP + diphosphate + 2 H(+) [RHEA:11680]
